# One carbon pool by folate - Maribacter cobaltidurans
KEGG pathway marb00670
Organism: Maribacter cobaltidurans (Prokaryotes > Bacteria > Bacteroidota > Maribacter)
Derived from the reference map by orthology, which does not show that the pathway is active here.
Class: Metabolism > Metabolism of cofactors and vitamins

C1-unit interconversion, prokaryotes (module M00140, partly present):
Step 1: Tetrahydrofolate <=> 5,10-Methylenetetrahydrofolate. 5,10-Methylenetetrahydrofolate + Glycine + H2O <=> Tetrahydrofolate + L-Serine (R00945, EC 2.1.2.1). Catalysed by glycine hydroxymethyltransferase: glyA (CJ263_18295).
Step 2: 5,10-Methylenetetrahydrofolate <=> 5,10-Methenyltetrahydrofolate. 5,10-Methylenetetrahydrofolate + NADP+ <=> 5,10-Methenyltetrahydrofolate + NADPH (R01220, EC 1.5.1.5). Catalysed by methylenetetrahydrofolate dehydrogenase (NADP+) / methenyltetrahydrofolate cyclohydrolase: CJ263_03370.
Step 3: 5,10-Methenyltetrahydrofolate <=> 10-Formyltetrahydrofolate. 5,10-Methenyltetrahydrofolate + H2O <=> 10-Formyltetrahydrofolate + H+ (R01655, EC 3.5.4.9). Catalysed by methylenetetrahydrofolate dehydrogenase (NADP+) / methenyltetrahydrofolate cyclohydrolase: CJ263_03370.
Step 4: 10-Formyltetrahydrofolate <=> Tetrahydrofolate. Reaction R00943. No gene is listed for this step.

Further reactions:
* 5-Methyltetrahydrofolate <=> Tetrahydrofolate. 5-Methyltetrahydrofolate + L-Homocysteine <=> Tetrahydrofolate + L-Methionine (R00946, EC 2.1.1.13). Catalysed by 5-methyltetrahydrofolate--homocysteine methyltransferase: CJ263_13310, CJ263_13315.
* Tetrahydrofolate <=> 5,10-Methylenetetrahydrofolate. [Protein]-S8-aminomethyldihydrolipoyllysine + Tetrahydrofolate <=> Dihydrolipoylprotein + 5,10-Methylenetetrahydrofolate + Ammonia (R04125, EC 2.1.2.10). Catalysed by glycine cleavage system T protein (aminomethyltransferase): gcvT (CJ263_15175).
* 5,10-Methylenetetrahydrofolate <=> Dihydrofolate. dUMP + 5,10-Methylenetetrahydrofolate <=> Dihydrofolate + dTMP (R02101, EC 2.1.1.45). Catalysed by thymidylate synthase: CJ263_13045.
* Dihydrofolate <=> Tetrahydrofolate. Tetrahydrofolate + NAD+ <=> Dihydrofolate + NADH + H+ (R00936, EC 1.5.1.3). Catalysed by dihydrofolate reductase: CJ263_13020.
* Dihydrofolate <=> Tetrahydrofolate. Tetrahydrofolate + NADP+ <=> Dihydrofolate + NADPH + H+ (R00939, EC 1.5.1.3). Catalysed by dihydrofolate reductase: CJ263_13020.
* 5,10-Methylenetetrahydrofolate => 5-Methyltetrahydrofolate. 5-Methyltetrahydrofolate + NAD+ <=> 5,10-Methylenetetrahydrofolate + NADH + H+ (R07168, EC 1.5.1.54). Catalysed by methylenetetrahydrofolate reductase (NADH): metF (CJ263_13320).
* 5,10-Methenyltetrahydrofolate => Folinic acid. Folinic acid <=> 5,10-Methenyltetrahydrofolate + H2O (R02300, EC 2.1.2.10). Catalysed by glycine cleavage system T protein (aminomethyltransferase): gcvT.
* Folinic acid => 5,10-Methenyltetrahydrofolate. ATP + Folinic acid + H+ <=> ADP + Orthophosphate + 5,10-Methenyltetrahydrofolate (R02301, EC 6.3.3.2). Catalysed by 5-formyltetrahydrofolate cyclo-ligase: CJ263_09420.
* 5,10-Methenyltetrahydrofolate => Tetrahydrofolate. 5'-Phosphoribosylglycinamide + 5,10-Methenyltetrahydrofolate + H2O <=> 5'-Phosphoribosyl-N-formylglycinamide + Tetrahydrofolate (R04326, EC 2.1.2.2). Catalysed by phosphoribosylglycinamide formyltransferase 1: CJ263_08950.
* 10-Formyltetrahydrofolate => Tetrahydrofolate. 10-Formyltetrahydrofolate + H2O <=> Formate + Tetrahydrofolate (R00944, EC 3.5.1.10). Catalysed by formyltetrahydrofolate deformylase: purU (CJ263_02325).
* 10-Formyltetrahydrofolate => Tetrahydrofolate. L-Methionyl-tRNA + 10-Formyltetrahydrofolate <=> Tetrahydrofolate + N-Formylmethionyl-tRNA (R03940, EC 2.1.2.9). Catalysed by methionyl-tRNA formyltransferase: CJ263_19995.
* 10-Formyltetrahydrofolate <=> Tetrahydrofolate. 10-Formyltetrahydrofolate + 5'-Phosphoribosylglycinamide <=> Tetrahydrofolate + 5'-Phosphoribosyl-N-formylglycinamide (R04325, EC 2.1.2.2). Catalysed by phosphoribosylglycinamide formyltransferase 1: CJ263_08950.
* 10-Formyltetrahydrofolate <=> Tetrahydrofolate. 10-Formyltetrahydrofolate + 1-(5'-Phosphoribosyl)-5-amino-4-imidazolecarboxamide <=> Tetrahydrofolate + 1-(5'-Phosphoribosyl)-5-formamido-4-imidazolecarboxamide (R04560, EC 2.1.2.3). Catalysed by phosphoribosylaminoimidazolecarboxamide formyltransferase / IMP cyclohydrolase: CJ263_10840.
* Folate => Tetrahydrofolate. Tetrahydrofolate + 2 NAD+ <=> Folate + 2 NADH + 2 H+ (R00937, EC 1.5.1.3). Catalysed by dihydrofolate reductase: CJ263_13020.
* Folate => Tetrahydrofolate. Tetrahydrofolate + 2 NADP+ <=> Folate + 2 NADPH + 2 H+ (R00940, EC 1.5.1.3). Catalysed by dihydrofolate reductase: CJ263_13020.
* Folate <=> Dihydrofolate. Dihydrofolate + NAD+ <=> Folate + NADH + H+ (R02235, EC 1.5.1.3). Catalysed by dihydrofolate reductase: CJ263_13020.
* Folate <=> Dihydrofolate. Dihydrofolate + NADP+ <=> Folate + NADPH + H+ (R02236, EC 1.5.1.3). Catalysed by dihydrofolate reductase: CJ263_13020.

Modules complete in this genome:
* Methionine degradation (M00035)
* Cysteine biosynthesis, homocysteine + serine => cysteine (M00338)
* Glycine cleavage system (M00621)
